Gluconeogenesis in Ascidiaceihabitans donghaensis

Class: Carbohydrate biosynthesis. Proteins placed by automatic annotation (unreviewed entries).

Member: glucose-6-phosphate isomerase (EC 5.3.1.9). Genes: pgi (ASD8599_02129, A0A2R8BE67)
  alpha-D-glucose 6-phosphate = beta-D-fructose 6-phosphate [RHEA:11816]
Member: triose-phosphate isomerase (EC 5.3.1.1). Genes: tpiA (ASD8599_01712, A0A2R8BD69)
  D-glyceraldehyde 3-phosphate = dihydroxyacetone phosphate [RHEA:18585]
Member: phosphoenolpyruvate carboxykinase (ATP) (EC 4.1.1.49). Genes: pckA (ASD8599_03321, A0A2R8BHH6)
  oxaloacetate + ATP = phosphoenolpyruvate + ADP + CO2 [RHEA:18617]
Member: pyruvate carboxylase (EC 6.4.1.1). Genes: cfiB_1 (ASD8599_02444, A0A2R8BF51)
  hydrogencarbonate + pyruvate + ATP = oxaloacetate + ADP + phosphate + H(+) [RHEA:20844]
